S-adenosyl-L-methionine biosynthesis in Saccharibacillus brassicae

Class: Amino-acid biosynthesis. Proteins placed by automatic annotation (unreviewed entries).

Sub-pathway: S-adenosyl-L-methionine from L-methionine
Step 1 of 1: methionine adenosyltransferase (EC 2.5.1.6). Genes: metK (FFV09_08385, A0A4Y6UUR9)
  L-methionine + ATP + H2O = S-adenosyl-L-methionine + phosphate + diphosphate [RHEA:21080]
